One subsystem of EMBL GEMs Saprospira grandis str Lewin, a genome-scale metabolic model of Saprospira grandis str Lewin: 5 reactions and 4 genes.
The model file names no subsystems; reactions are grouped by the subsystem or pathway that their identifiers have in BiGG, VMH, KEGG or MetaCyc, so a group may be only a fragment of its pathway.

- L-Malate + NAD+ => CO2 + NADH + Pyruvate in the cytosol. Malic enzyme (NAD) (EC 1.1.1.39), encoded by WP_015694122.1.
- L-Malate + NADP+ => CO2 + NADPH + Pyruvate in the cytosol. Malic enzyme (NADP) (EC 1.1.1.40), encoded by WP_015694122.1.
- H2O + Diphosphate => H+ + 2 Phosphate in the cytosol. Inorganic diphosphatase (EC 3.6.1.1), encoded by WP_015693515.1 or WP_015694073.1.
- H2O + Inorganic triphosphate => H+ + Phosphate + Diphosphate in the cytosol. Inorganic triphosphatase (EC 3.6.1.25), encoded by WP_015693515.1.
- ATP + Oxaloacetate => ADP + CO2 + Phosphoenolpyruvate in the cytosol. Phosphoenolpyruvate carboxykinase (EC 4.1.1.49), encoded by WP_014373535.1.

Genes: WP_015694122.1, WP_015693515.1, WP_015694073.1, WP_014373535.1

Subsystem: Anaplerotic Reactions